Organism: Aspergillus novoparasiticus. Proteins placed by automatic annotation (unreviewed entries).

Sub-pathway: L-histidine from 5-phospho-alpha-D-ribose 1-diphosphate
Step 1 of 9: ATP phosphoribosyltransferase (EC 2.4.2.17). Genes: BDV33DRAFT_47647 (A0A5N6F1J1)
  1-(5-phospho-beta-D-ribosyl)-ATP + diphosphate = 5-phospho-alpha-D-ribose 1-diphosphate + ATP [RHEA:18473]
Step 3 of 9: phosphoribosyl-AMP cyclohydrolase (EC 3.5.4.19); phosphoribosyl-ATP diphosphatase (EC 3.6.1.31); histidinol dehydrogenase (EC 1.1.1.23). Genes: BDV33DRAFT_168248 (A0A5N6EZE3)
  1-(5-phospho-beta-D-ribosyl)-5'-AMP + H2O = 1-(5-phospho-beta-D-ribosyl)-5-[(5-phospho-beta-D-ribosylamino)methylideneamino]imidazole-4-carboxamide [RHEA:20049]
  1-(5-phospho-beta-D-ribosyl)-ATP + H2O = 1-(5-phospho-beta-D-ribosyl)-5'-AMP + diphosphate + H(+) [RHEA:22828]
  L-histidinol + 2 NAD(+) + H2O = L-histidine + 2 NADH + 3 H(+) [RHEA:20641]
Step 4 of 9: 1-(5-phosphoribosyl)-5-[(5-phosphoribosylamino)methylideneamino]imidazole-4-carboxamide isomerase (EC 5.3.1.16). Genes: BDV33DRAFT_171833 (A0A5N6ESP1)
  1-(5-phospho-beta-D-ribosyl)-5-[(5-phospho-beta-D-ribosylamino)methylideneamino]imidazole-4-carboxamide = 5-[(5-phospho-1-deoxy-D-ribulos-1-ylimino)methylamino]-1-(5-phospho-beta-D-ribosyl)imidazole-4-carboxamide [RHEA:15469]
Step 5 of 9: imidazole glycerol-phosphate synthase (EC 4.3.2.10); glutaminase (EC 3.5.1.2). Genes: BDV33DRAFT_182138 (A0A5N6EEJ1)
  5-[(5-phospho-1-deoxy-D-ribulos-1-ylimino)methylamino]-1-(5-phospho-beta-D-ribosyl)imidazole-4-carboxamide + L-glutamine = D-erythro-1-(imidazol-4-yl)glycerol 3-phosphate + 5-amino-1-(5-phospho-beta-D-ribosyl)imidazole-4-carboxamide + L-glutamate + H(+) [RHEA:24793]
  L-glutamine + H2O = L-glutamate + NH4(+) [RHEA:15889]
Step 6 of 9: imidazoleglycerol-phosphate dehydratase (EC 4.2.1.19). Genes: BDV33DRAFT_178483 (A0A5N6EGM1)
  D-erythro-1-(imidazol-4-yl)glycerol 3-phosphate = 3-(imidazol-4-yl)-2-oxopropyl phosphate + H2O [RHEA:11040]
Step 8 of 9: histidinol-phosphatase (EC 3.1.3.15). Genes: BDV33DRAFT_129283 (A0A5N6ELK4), BDV33DRAFT_174435 (A0A5N6EPD0)
  L-histidinol phosphate + H2O = L-histidinol + phosphate [RHEA:14465]
Step 9 of 9: histidinol dehydrogenase (EC 1.1.1.23). Genes: BDV33DRAFT_228844 (A0A5N6EZY8), BDV33DRAFT_186717 (A0A5N6FCW1)
  L-histidinol + 2 NAD(+) + H2O = L-histidine + 2 NADH + 3 H(+) [RHEA:20641]

Pathway: L-histidine biosynthesis (amino-acid biosynthesis) in Aspergillus novoparasiticus.
